Organism: Phyllostachys edulis
Source: MosobambooCyc enzyme list, placed on PMN pathways by enzyme name (computationally predicted pathway/genome database)

Reaction steps:
1. prenyl diphosphate + 3-methylbut-3-en-1-yl diphosphate => geranyl diphosphate + diphosphate (EC 2.5.1.1)
   enzyme: geranyl diphosphate synthase, encoded by PH02Gene17903, PH02Gene13327, PH02Gene43034, PH02Gene32575
2. geranyl diphosphate + H2O => (3S)-linalool + diphosphate (EC 4.2.3.25)
   enzyme: (3S)-linalool synthase, encoded by PH02Gene31256, PH02Gene05613, PH02Gene46505

Genes (7): PH02Gene17903, PH02Gene13327, PH02Gene43034, PH02Gene32575, PH02Gene31256, PH02Gene05613, PH02Gene46505

The pathway described above is: (3S)-linalool biosynthesis

Identifier: PWY-7141
Synonyms: (S)-linalool biosynthesis; S-(+)-linalool biosynthesis
Pathway class: Aroma Compound Biosynthesis; Linalool Biosynthesis
Linked pathways: prenyl diphosphate -> mevalonate pathway I
Expected taxonomic range: Eukaryota
Expected taxonomic range: Eukaryota
References: PMID 15031409, 17440821, 15668008, 21488169, 11848932, 7864636, 20675444

Summary (from the reference record of this pathway):
General Background Linalool (3,7-dimethyl-1,6-octadien-3-ol), also spelt linaloöl) is an acyclic monoterpene alcohol with a pleasant fragrance associated with a diverse array of plants [PMID 7522061]. It is found in lavender, bergamot, jasmine, basil, rosemary, sage, star-anise, cinnamon, clove, nutmeg, coriander, cardamom, ginger, black pepper and mandarin, and is one of the three terpene compounds principally responsible for Muscat aroma. Linalool is a primary compound in floral scent research. Both enantiomeric forms, (3R)-linalool and (3S)-linalool, occur in nature. Linalool is involved as an attractant in plant interactions with pollinators, herbivores and parasitoids. It has also been shown to be induced by artificial wounding and by jasmonic acid [PMID 17440821]. The de novo synthesis of linalool has been demonstrated in floral tissues [PMID 17440821], barks and roots. Junipers, dicots and monocots emit linalool along with other monoterpenoids. Even though fungi typically do not produce monoterpenes, the de novo synthesis of linalool was demonstrate in some fungi, including the wine yeast strain, Saccharomyces cerevisiae M522, in the absence of grape derived precursors [PMID 15668008]. Recently, it has been demonstrated that linalool is a potent precursor for an advanced biofuel. It can be chemically converted to 1-methyl-cyclopent-2-enol and isobutylene. Dehydration of the alcohol gives rise to methylcyclopentadiene dimers which can be converted into a high density fuel [PMID 21488169]. About this Pathway This pathway naturally occurs in the plant Clarkia breweri, which produces a variety of terpenoids, with (3S)-linalool being a predominant one. GPP synthase (GPPS) catalyzes the synthesis of the C10 monoterpene geranyl diphosphate (GPP) from the C5 compounds isopentenyl diphosphate and dimethylallyl diphosphate [PMID 11848932]. A cDNA encoding the small subunit of the enzyme was isolated from Clarkia breweri and shown to have 45% amino acid sequence identity to the Mentha x piperita GPPS small subunit (GPPS.SSU) [PMID 15031409]. When the Clarkia breweri small subunit was coexpressed with the large subunit of GPPS from Mentha x piperita, it demonstrated geranyl diphosphate synthase activity in vitro [PMID 15031409]. The gene encoding the large subunit of the enzyme has not yet been isolated from Clarkia breweri. (3S)-linalool is produced in a single step from geranylpyrophosphate (GPP) by the monomeric enzyme EC 4.2.3.25, S-linalool synthase (LIS) [PMID 7864636]. LIS activity is detected only in floral tissues of the plant. The pathway was engineered in Saccharomyces cerevisiae to promote the production of (3S)-linalool for commercial purposes. The HMG genes were mutated in Saccharomyces cerevisiae to increase flux through the mevalonate pathway, giving rise to a higher yield of the precursor geranyl diphosphate. The Clarkia breweri Lis gene was simultaneously introduced to produce (S)-linalool synthase which led to enhanced synthesis of (3S)-linalool in yeast [PMID 20675444].
